Lipopolysaccharide biosynthesis in Actibacterium mucosum KCTC 23349

Class: Bacterial outer membrane biogenesis. Proteins placed by automatic annotation (unreviewed entries).

Member: 3-deoxy-8-phosphooctulonate synthase (EC 2.5.1.55). Genes: kdsA (ACMU_05330, A0A037ZLF8)
  D-arabinose 5-phosphate + phosphoenolpyruvate + H2O = 3-deoxy-alpha-D-manno-2-octulosonate-8-phosphate + phosphate [RHEA:14053]
